EMBL GEMs Lactobacillus equi DSM 15833 JCM 10991: Folate Metabolism
Organism: Lactobacillus equi DSM 15833 JCM 10991
7 reactions and 3 genes.
The model file names no subsystems; reactions are grouped by the subsystem or pathway that their identifiers have in BiGG, VMH, KEGG or MetaCyc, so a group may be only a fragment of its pathway.

reaction | equation | compartment | EC | gene rule | PMID
Formate-tetrahydrofolate ligase | ATP + Formate + 5,6,7,8-Tetrahydrofolate => 10-Formyltetrahydrofolate + ADP + Phosphate | cytosol | 6.3.4.3 | WP_025021520.1 | -
Methenyltetrahydrofolate cyclohydrolase | H2O + 5,10-Methenyltetrahydrofolate <=> 10-Formyltetrahydrofolate + H+ | cytosol | 3.5.4.9 | WP_025020268.1 or WP_025021520.1 | -
Glycolaldehyde dehydrogenase | Glycolaldehyde + H2O + NAD+ => Glycolate + 2 H+ + NADH | cytosol | 1.2.1.21 | - | -
Methylenetetrahydrofolate dehydrogenase (NADP) | 5,10-Methylenetetrahydrofolate + NADP+ <=> 5,10-Methenyltetrahydrofolate + NADPH | cytosol | 1.5.1.5 | WP_025020268.1 | -
Methylenetetrahydrofolate dehydrogenase  NAD | 5,10-Methylenetetrahydrofolate + NAD+ => 5,10-Methenyltetrahydrofolate + NADH | cytosol | 1.5.1.15 | WP_025020268.1 | -
Dihydrofolate reductase | 7,8-Dihydrofolate + NADP+ <=> NADPH + Folate | cytosol | - | WP_023859505.1 | -
Folate reductase | NADPH + Folate => 7,8-Dihydrofolate + NADP+ | cytosol | 1.5.1.3 | WP_023859505.1 | -